One subsystem of Gut microbiome atlas model msp_0114, a genome-scale metabolic model of Bacteroides coprophilus (metagenomic species pangenome msp_0114): 5 reactions.
The model file names no subsystems; reactions are grouped by the subsystem or pathway that their identifiers have in BiGG, VMH, KEGG or MetaCyc, so a group may be only a fragment of its pathway.

- PPi + Biotinyl-5-AMP => ATP + H+ + BIOT in the cytosol. Biotin:CoA ligase (AMP-forming) (EC 6.2.1.11, 6.3.4.9, 6.3.4.10, 6.3.4.11, 6.3.4.15), no gene assigned.
- ATP + CO2 + 7-8-Diaminononanoate => ADP + Phosphate + 3 H+ + Dethiobiotin in the cytosol. 7,8-Diaminononanoate:carbon-dioxide cyclo-ligase (EC 6.3.3.3), no gene assigned.
- L-Alanine + H+ + Pimeloyl-CoA => CoA + CO2 + 8-Amino-7-oxononanoate in the cytosol. 6-Carboxyhexanoyl-CoA:L-alanine C-carboxyhexanoyltransferase (EC 2.3.1.47), no gene assigned.
- 7-8-Diaminononanoate + S-Adenosyl-4-methylthio-2-oxobutanoate => S-Adenosyl-L-methionine + 8-Amino-7-oxononanoate in the cytosol. S-Adenosyl-L-methionine:8-amino-7-oxononanoate aminotransferase (EC 2.6.1.62), no gene assigned.
- Biotinyl-5-AMP + Apo-[carboxylase] => AMP + Holo-[carboxylase] in the cytosol. Biotinyl-5'-AMP:apo-[carboxylase] ligase (AMP-forming) (EC 6.3.4.9, 6.3.4.10, 6.3.4.11, 6.3.4.15), no gene assigned.

Subsystem: Biotin metabolism